Tyrosine metabolism in Paenibacillus alvei DSM 29
Subsystem of AGORA2 Paenibacillus alvei DSM 29, a genome-scale metabolic model of Paenibacillus alvei DSM 29, version 2.01. It holds 7 reactions and 20 genes.
Reactions are grouped by the subsystem they have in other AGORA2 strains.

1. 3, 4-Dihydroxyphenylethyleneglycol:NAD+ Oxidoreductase (34DHOXPEGOX), EC 1.1.1.1
   3,4-Dihydroxymandelaldehyde + H+ + NADH ⇌ 3,4-Dihydroxyphenylethyleneglycol + NAD+  (cytoplasm)
   Genes: g.25496.CDS.267 or g.25496.CDS.4900 or g.25496.CDS.2826 or g.25496.CDS.2430 or g.25496.CDS.4323

2. prephenate dehydrogenase (PPND), EC 1.3.1.12
   NAD+ + Prephenate → 3-(4-hydroxyphenyl)pyruvate + CO2 + NADH  (cytoplasm)
   Genes: 1206781.3.2849_15.peg

3. 4-Hydroxyphenylpyruvate:Oxygen Oxidoreductase (34HPPOR), EC 1.13.11.27
   3-(4-hydroxyphenyl)pyruvate + O2 → CO2 + homogentisate  (cytoplasm)
   Genes: g.25496.CDS.3264 or g.25496.CDS.3264

4. Homogentisate:Oxygen 1, 2-Oxidoreductase (Decyclizing) (HGNTOR), EC 1.13.11.5
   homogentisate + O2 → 4-maleylacetoacetate + H+  (cytoplasm)
   Genes: g.25496.CDS.3826

5. Tyrosine Transaminase (TYRTA), EC 2.6.1.1, 2.6.1.5, 2.6.1.57, 2.6.1.9
   2-Oxoglutarate + L-tyrosine ⇌ 3-(4-hydroxyphenyl)pyruvate + L-glutamate  (cytoplasm)
   Genes: 1206781.3.1210_21.peg or 1206781.3.2848_17_20.peg or 1206781.3.2848_17_20.peg or 1206781.3.3302_17_20.peg or 1206781.3.3302_17_20.peg or 1206781.3.3306_21.peg or 1206781.3.3742_21.peg or 1206781.3.4463_21.peg or 1206781.3.4569_21.peg or 1206781.3.5588_21.peg or 1206781.3.5608_21.peg or 1206781.3.6495_21.peg or 1206781.3.867_20.peg

6. PrephenateNADP+ oxidoreductase(decarboxylating) (PPND2), EC 1.3.1.13
   NADP+ + Prephenate → 3-(4-hydroxyphenyl)pyruvate + CO2 + NADPH  (cytoplasm)
   Genes: g.25496.CDS.2918

7. L tyrosine phenol lyase deaminating pyruvate forming (TYRL), EC 4.1.99.19
   H2O + L-tyrosine → Ammonium + Phenol + Pyruvate  (cytoplasm)